A KEGG organism pathway
Organism: Tepidanaerobacter acetatoxydans Re1 (Prokaryotes > Bacteria > Clostridia > Tepidanaerobacter)
Genes are placed on KEGG's reference pathway by orthology. The organism may not use every step.

[Reaction sequence 1 (genes listed for only part of it)]
1) Luteolin <=> Eriodictyol (R13069). Catalysed by flavone/flavonol reductase: TepRe1_2235.
2) Eriodictyol => 3-Hydroxyphloretin. Eriodictyol + NADH + H+ <=> 3-Hydroxyphloretin + NAD+ (R13072). Catalysed by flavanone/flavanol-cleaving reductase: TepRe1_2259.
3) 3-Hydroxyphloretin => 3,4-Dihydroxyphenylpropanoate + Phloroglucinol. Reaction R13082. No gene is listed for this step.
4) New starting compound: Apigenin <=> Naringenin (R13066). Catalysed by flavone/flavonol reductase: TepRe1_2235.
5) Naringenin => Phloretin. Naringenin + NADH + H+ <=> Phloretin + NAD+ (R13073). Catalysed by flavanone/flavanol-cleaving reductase: TepRe1_2259.
6) Phloretin => Phloretate + Phloroglucinol. Reaction R02901. No gene is listed for this step.

[Further reactions]
  Quercetin <=> Taxifolin (R13067). Catalysed by flavone/flavonol reductase: TepRe1_2235.
  Taxifolin <=> Alphitonin (R13083). Catalysed by chalcone isomerase: TepRe1_2234.
  Kaempferol <=> Dihydrokaempferol (R13068). Catalysed by flavone/flavonol reductase: TepRe1_2235.
  Dihydrokaempferol <=> Maesopsin (R13084). Catalysed by chalcone isomerase: TepRe1_2234.

[Compounds on the reference map, across all species]
Oxaloacetate; Quercetin; Naringenin; 4-Hydroxyphenylacetate; Phloretin; Dihydrokaempferol; 3,4-Dihydroxyphenylacetate; Apigenin; Luteolin; Taxifolin; Phloretate; Phloroglucinol; Isoquercitrin; Rutin; Eriodictyol; Kaempferol; Genistein; Naringenin 7-O-beta-D-glucoside; Genistin; Naringin; Daidzein; Daidzin; 3,4-Dihydroxyphenylpropanoate; Puerarin; 4-Hydroxycinnamoylmethane; Equol; Dihydrogenistein; Alphitonin; Maesopsin; (R)-Dihydrodaidzein; (S)-Dihydrodaidzein; (3S,4R)-Tetrahydrodaidzein; O-Desmethylangolensin; 6'-Hydroxy-O-desmethylangolensin; 3-Hydroxyphloretin; 5,7,8-Trihydroxy-2-(4-hydroxyphenyl)-2,3-dihydro-4H-chromen-4-one; (2E,4E)-2,4-Dihydroxy-4-[6-(4-hydroxyphenyl)-2,4-dioxodihydro-2H-pyran-3(4H)-ylidene]but-2-enoate; 5-(4-Hydroxyphenyl)-3-oxovalero-delta-lactone; 5-Hydroxy-5-(4-hydroxyphenyl)-3-oxopentanoate; 4-Hydroxy-4-(4-hydroxyphenyl)-butan-2-one

Name of this pathway: Degradation of flavonoids - Tepidanaerobacter acetatoxydans Re1
KEGG pathway tep00946
Class: Metabolism > Biosynthesis of other secondary metabolites

Flavonoids are polyphenolic compounds with the C6-C3-C6 skeleton structure. Natural flavonoids, including their O-glycoside and C-glycoside forms, are synthesized as plant secondary metabolites and thus ubiquitously found in foods of plant origin. Because of the potential health benefits of dietary flavonoids, there has been much interest in characterizing the involvement of gut microbiome and identifying key metabolites and their interactions. For example, equol metabolized from soy products is known to have estrogenic activity.

[Related pathways]
  Citrate cycle (TCA cycle)
